aerobic respiration I (cytochrome c)

Organism: Cucumis sativus
Source: CucumberCyc enzyme list, placed on PMN pathways by enzyme name (computationally predicted pathway/genome database)

Identifier: PWY-3781
Pathway class: Aerobic Respiration; Electron Transfer Chains
Evidence in the reference record: computational

Summary (from the reference record of this pathway):
NADH and FADH2 are formed in the glycolytic and TCA cycles. Each of these energy-rich molecules has a pair of electrons with high transfer potential. The free energy liberated during transfer of those electrons can be used for synthesizing ATP. This electron transfer is performed by a series of four large electron carriers complexes also known as complex I-IV (electron transport chain or respiratory chain), present in the inner mitochondrial membrane. These complexes facilitate the passage of electrons from lower to higher redox potentials. Of those complexes, complex I and II are involved in the oxidation of NADH and FADH2. The flow of electrons resulting from this oxidation causes protons to be pumped from the matrix side to the intermembrane space. This flow generates a proton-motive force composed of a pH gradient and a membrane potential. Those protons flow back into the matrix through various routes. Particularly, protons flow back through the ATP-synthesizing complex embedded in the mitochondrial membrane leading to the synthesis of ATP. Aerobic respiration combines the transport of electrons resulting from the oxidation of NADH and FADH2, paralleled with the creation of a proton gradient and accompanying membrane potential, leading to the synthesis of ATP.

Reactions in order:
1. 5 H+ [in] + NADH [in] + a ubiquinone <=> 4 H+ [out] + NAD+ [in] + a ubiquinol (EC 7.1.1.2; NADH-DEHYDROG-A-RXN; location: inner membrane (sensu Gram-negative Bacteria))
   enzyme: NADH:ubiquinone oxidoreductase (H+-transporting), encoded by Cucsa.115450, Cucsa.307830, CUCSA.307830, Cucsa.307900, Cucsa.121450, CUCSA.121450, Cucsa.049000, Cucsa.316120, Cucsa.319850, Cucsa.130750, Cucsa.059960, Cucsa.232020, Cucsa.330490, Cucsa.337250, Cucsa.240550, Cucsa.075680, Cucsa.245570, Cucsa.245610, Cucsa.245680, Cucsa.245810, Cucsa.245850, Cucsa.347710, Cucsa.348830, Cucsa.350320, Cucsa.353260, Cucsa.164380, Cucsa.383170, Cucsa.157240, Cucsa.096070, Cucsa.391100, Cucsa.097150, Cucsa.395550, Cucsa.277120, Cucsa.180500, Cucsa.280300, Cucsa.103250, Cucsa.106460, Cucsa.108250, Cucsa.108610, Cucsa.290660, Cucsa.111820
   enzyme: NADH:ubiquinone oxidoreductase, encoded by Cucsa.045930, Cucsa.119590, Cucsa.126270, Cucsa.139300, Cucsa.147950, Cucsa.353760, Cucsa.282760
2. a ubiquinol + 2 oxidized c-type cytochrome [out] => 2 H+ [out] + a ubiquinone + 2 reduced c-type cytochrome [out] (EC 7.1.1.8; 1.10.2.2-RXN)
   enzyme: ubiquinol-cytochrome C oxidoreductase, encoded by Cucsa.245420, Cucsa.081570, Cucsa.081770, Cucsa.354360, Cucsa.260220
3. dioxygen [in] + 8 H+ [in] + 4 reduced c-type cytochrome [out] => 4 H+ [out] + 2 H2O [in] + 4 oxidized c-type cytochrome [out] (EC 7.1.1.9; CYTOCHROME-C-OXIDASE-RXN)
   enzyme: cytochrome c oxidase, encoded by Cucsa.301750, Cucsa.197710, Cucsa.197810, Cucsa.197990, Cucsa.116330, Cucsa.116940, Cucsa.198490, Cucsa.046230, Cucsa.046810, Cucsa.200120, Cucsa.047200, Cucsa.119570, Cucsa.047400, Cucsa.307080, Cucsa.119900, Cucsa.119950.1, Cucsa.307430, Cucsa.002970, Cucsa.048100, Cucsa.308620, Cucsa.201990, Cucsa.122220, Cucsa.122430, Cucsa.205770, Cucsa.123940, Cucsa.048970, Cucsa.207430, Cucsa.207730, Cucsa.312440, Cucsa.312760, Cucsa.125020, Cucsa.212940, Cucsa.050820, Cucsa.213300, Cucsa.050960, Cucsa.051090, Cucsa.052140, Cucsa.053460, Cucsa.053900, Cucsa.217950, Cucsa.127520, Cucsa.218030, Cucsa.318660, Cucsa.319460, Cucsa.319570, Cucsa.319730, Cucsa.219330, Cucsa.129090, Cucsa.058320, Cucsa.321210, Cucsa.219920, Cucsa.220070, Cucsa.058530, Cucsa.223020, Cucsa.130670, Cucsa.322890, Cucsa.063220, Cucsa.133280, Cucsa.231860, Cucsa.065570, Cucsa.065750, Cucsa.065890, Cucsa.326160, Cucsa.327200, Cucsa.327750, Cucsa.329880, Cucsa.135650, Cucsa.237230, Cucsa.237270, Cucsa.237350, Cucsa.237840, Cucsa.336910, Cucsa.337030, Cucsa.337210, Cucsa.239570, Cucsa.138860, Cucsa.138890, Cucsa.337920, Cucsa.240300, Cucsa.240800, Cucsa.140660, Cucsa.241300, Cucsa.076440, Cucsa.076500, Cucsa.076530, Cucsa.077210, Cucsa.142160, Cucsa.340060, Cucsa.340080, Cucsa.078470, Cucsa.242960.1, Cucsa.079230, Cucsa.143210, Cucsa.143290, Cucsa.245760, Cucsa.245770, Cucsa.143340, Cucsa.082220, Cucsa.340820, Cucsa.248300, Cucsa.248530, Cucsa.341170, Cucsa.083430, Cucsa.083630, Cucsa.146530, Cucsa.083970, Cucsa.084410, Cucsa.249930, Cucsa.084730, Cucsa.147010, Cucsa.147910, Cucsa.148260, Cucsa.148650, Cucsa.250520, Cucsa.148890, Cucsa.086800, Cucsa.086910, Cucsa.250880, Cucsa.251070, Cucsa.365820, Cucsa.251540, Cucsa.366730, Cucsa.370310, Cucsa.160830, Cucsa.089120, Cucsa.152060, Cucsa.373440.1, Cucsa.374310, Cucsa.162390, Cucsa.004630, Cucsa.254330, Cucsa.254370, Cucsa.162960, Cucsa.254490, Cucsa.090790, Cucsa.156020, Cucsa.156060, Cucsa.005510, Cucsa.382160, Cucsa.255770, Cucsa.091420, Cucsa.255800, Cucsa.091620, Cucsa.164850, Cucsa.164870, Cucsa.356150, Cucsa.356840, Cucsa.158190, Cucsa.158250, Cucsa.357460, Cucsa.166060, Cucsa.257200, Cucsa.166210, Cucsa.257360, Cucsa.257610, Cucsa.159650, Cucsa.358700, Cucsa.359090, Cucsa.159860, Cucsa.095330, Cucsa.095480, Cucsa.258230, Cucsa.167510, Cucsa.095620, Cucsa.258350, Cucsa.388520, Cucsa.169590, Cucsa.169970, Cucsa.172170, Cucsa.096640, Cucsa.260940, Cucsa.097210, Cucsa.394100, Cucsa.394120, Cucsa.394260, Cucsa.364120, Cucsa.269000, Cucsa.364570, Cucsa.271160, Cucsa.176760, Cucsa.176960, Cucsa.177160, Cucsa.019260, Cucsa.178550, Cucsa.100310, Cucsa.178630, Cucsa.100410, Cucsa.178920, Cucsa.101360, Cucsa.397850, Cucsa.398020, Cucsa.275290, Cucsa.102800, Cucsa.182000, Cucsa.025820, Cucsa.027500, Cucsa.105560, Cucsa.105700, Cucsa.106370, Cucsa.106430, Cucsa.284280, Cucsa.285030, Cucsa.285450, Cucsa.285520, Cucsa.194010, Cucsa.033160, Cucsa.107670, Cucsa.034390, Cucsa.195690, Cucsa.108500, Cucsa.196470, Cucsa.196570, Cucsa.289110, Cucsa.289130, Cucsa.291540, Cucsa.043830, Cucsa.291650, Cucsa.040630, Cucsa.111470, Cucsa.292810, Cucsa.112670, Cucsa.112740, Cucsa.044520, Cucsa.112920, Cucsa.044700, Cucsa.300560
4. a ubiquinone + succinate [in] => a ubiquinol + fumarate [in] (EC 1.3.5.1; SUCCINATE-DEHYDROGENASE-UBIQUINONE-RXN; location: inner membrane (sensu Gram-negative Bacteria))
   enzyme: succinate:quinone oxidoreductase, encoded by Cucsa.355740.2, Cucsa.197150

Genes (281): Cucsa.115450, Cucsa.045930, Cucsa.119590, Cucsa.307830, CUCSA.307830, Cucsa.307900, Cucsa.121450, CUCSA.121450, Cucsa.049000, Cucsa.126270, Cucsa.316120, Cucsa.319850, Cucsa.130750, Cucsa.059960, Cucsa.232020, Cucsa.330490, Cucsa.337250, Cucsa.139300, Cucsa.240550, Cucsa.075680, Cucsa.245570, Cucsa.245610, Cucsa.245680, Cucsa.245810, Cucsa.245850, Cucsa.147950, Cucsa.347710, Cucsa.348830, Cucsa.350320, Cucsa.353260, Cucsa.353760, Cucsa.164380, Cucsa.383170, Cucsa.157240, Cucsa.096070, Cucsa.391100, Cucsa.097150, Cucsa.395550, Cucsa.277120, Cucsa.180500, Cucsa.280300, Cucsa.103250, Cucsa.282760, Cucsa.106460, Cucsa.108250, Cucsa.108610, Cucsa.290660, Cucsa.111820, Cucsa.245420, Cucsa.081570, Cucsa.081770, Cucsa.354360, Cucsa.260220, Cucsa.301750, Cucsa.197710, Cucsa.197810, Cucsa.197990, Cucsa.116330, Cucsa.116940, Cucsa.198490, Cucsa.046230, Cucsa.046810, Cucsa.200120, Cucsa.047200, Cucsa.119570, Cucsa.047400, Cucsa.307080, Cucsa.119900, Cucsa.119950.1, Cucsa.307430, Cucsa.002970, Cucsa.048100, Cucsa.308620, Cucsa.201990, Cucsa.122220, Cucsa.122430, Cucsa.205770, Cucsa.123940, Cucsa.048970, Cucsa.207430, Cucsa.207730, Cucsa.312440, Cucsa.312760, Cucsa.125020, Cucsa.212940, Cucsa.050820, Cucsa.213300, Cucsa.050960, Cucsa.051090, Cucsa.052140, Cucsa.053460, Cucsa.053900, Cucsa.217950, Cucsa.127520, Cucsa.218030, Cucsa.318660, Cucsa.319460, Cucsa.319570, Cucsa.319730, Cucsa.219330, Cucsa.129090, Cucsa.058320, Cucsa.321210, Cucsa.219920, Cucsa.220070, Cucsa.058530, Cucsa.223020, Cucsa.130670, Cucsa.322890, Cucsa.063220, Cucsa.133280, Cucsa.231860, Cucsa.065570, Cucsa.065750, Cucsa.065890, Cucsa.326160, Cucsa.327200, Cucsa.327750, Cucsa.329880, Cucsa.135650, Cucsa.237230, Cucsa.237270, Cucsa.237350, Cucsa.237840, Cucsa.336910, Cucsa.337030, Cucsa.337210, Cucsa.239570, Cucsa.138860, Cucsa.138890, Cucsa.337920, Cucsa.240300, Cucsa.240800, Cucsa.140660, Cucsa.241300, Cucsa.076440, Cucsa.076500, Cucsa.076530, Cucsa.077210, Cucsa.142160, Cucsa.340060, Cucsa.340080, Cucsa.078470, Cucsa.242960.1, Cucsa.079230, Cucsa.143210, Cucsa.143290, Cucsa.245760, Cucsa.245770, Cucsa.143340, Cucsa.082220, Cucsa.340820, Cucsa.248300, Cucsa.248530, Cucsa.341170, Cucsa.083430, Cucsa.083630, Cucsa.146530, Cucsa.083970, Cucsa.084410, Cucsa.249930, Cucsa.084730, Cucsa.147010, Cucsa.147910, Cucsa.148260, Cucsa.148650, Cucsa.250520, Cucsa.148890, Cucsa.086800, Cucsa.086910, Cucsa.250880, Cucsa.251070, Cucsa.365820, Cucsa.251540, Cucsa.366730, Cucsa.370310, Cucsa.160830, Cucsa.089120, Cucsa.152060, Cucsa.373440.1, Cucsa.374310, Cucsa.162390, Cucsa.004630, Cucsa.254330, Cucsa.254370, Cucsa.162960, Cucsa.254490, Cucsa.090790, Cucsa.156020, Cucsa.156060, Cucsa.005510, Cucsa.382160, Cucsa.255770, Cucsa.091420, Cucsa.255800, Cucsa.091620, Cucsa.164850, Cucsa.164870, Cucsa.356150, Cucsa.356840, Cucsa.158190, Cucsa.158250, Cucsa.357460, Cucsa.166060, Cucsa.257200, Cucsa.166210, Cucsa.257360, Cucsa.257610, Cucsa.159650, Cucsa.358700, Cucsa.359090, Cucsa.159860, Cucsa.095330, Cucsa.095480, Cucsa.258230, Cucsa.167510, Cucsa.095620, Cucsa.258350, Cucsa.388520, Cucsa.169590, Cucsa.169970, Cucsa.172170, Cucsa.096640, Cucsa.260940, Cucsa.097210, Cucsa.394100, Cucsa.394120, Cucsa.394260, Cucsa.364120, Cucsa.269000, Cucsa.364570, Cucsa.271160, Cucsa.176760, Cucsa.176960, Cucsa.177160, Cucsa.019260, Cucsa.178550, Cucsa.100310, Cucsa.178630, Cucsa.100410, Cucsa.178920, Cucsa.101360, Cucsa.397850, Cucsa.398020, Cucsa.275290, Cucsa.102800, Cucsa.182000, Cucsa.025820, Cucsa.027500, Cucsa.105560, Cucsa.105700, Cucsa.106370, Cucsa.106430, Cucsa.284280, Cucsa.285030, Cucsa.285450, Cucsa.285520, Cucsa.194010, Cucsa.033160, Cucsa.107670, Cucsa.034390, Cucsa.195690, Cucsa.108500, Cucsa.196470, Cucsa.196570, Cucsa.289110, Cucsa.289130, Cucsa.291540, Cucsa.043830, Cucsa.291650, Cucsa.040630, Cucsa.111470, Cucsa.292810, Cucsa.112670, Cucsa.112740, Cucsa.044520, Cucsa.112920, Cucsa.044700, Cucsa.300560, Cucsa.355740.2, Cucsa.197150
